3-deoxy-D-manno-octulosonate biosynthesis in Corticimicrobacter populi

Class: Carbohydrate biosynthesis. Proteins placed by automatic annotation (unreviewed entries).

Sub-pathway: 3-deoxy-D-manno-octulosonate from D-ribulose 5-phosphate
Step 2 of 3: 3-deoxy-8-phosphooctulonate synthase (EC 2.5.1.55). Genes: kdsA (DD235_09825, A0A2V1JXR9)
  D-arabinose 5-phosphate + phosphoenolpyruvate + H2O = 3-deoxy-alpha-D-manno-2-octulosonate-8-phosphate + phosphate [RHEA:14053]
